One subsystem of EMBL GEMs Elioraea tepidiphila DSM 17972, a genome-scale metabolic model of Elioraea tepidiphila DSM 17972: 18 reactions and 12 genes.
The model file names no subsystems; reactions are grouped by the subsystem or pathway that their identifiers have in BiGG, VMH, KEGG or MetaCyc, so a group may be only a fragment of its pathway.

reaction | equation | compartment | EC | gene rule | PMID
Acetaldehyde reversible transport | Acetaldehyde [extracellular space] ⇌ Acetaldehyde [cytosol] | several | - | none (spontaneous) | -
CO2 transporter via diffusion | CO2 [extracellular space] ⇌ CO2 [cytosol] | several | - | none (spontaneous) | -
Deoxyadenosine transport in via proton symport | Deoxyadenosine [extracellular space] + H+ [extracellular space] → Deoxyadenosine [cytosol] + H+ [cytosol] | several | - | WP_019015505.1 | -
Deoxycytidine transport in via proton symport | Deoxycytidine [extracellular space] + H+ [extracellular space] → Deoxycytidine [cytosol] + H+ [cytosol] | several | - | WP_019015505.1 | -
D lactate transport via proton symport | H+ [extracellular space] + D-Lactate [extracellular space] ⇌ H+ [cytosol] + D-Lactate [cytosol] | several | - | WP_019012938.1 | -
Deoxyuridine transport in via proton symport | Deoxyuridine [extracellular space] + H+ [extracellular space] → Deoxyuridine [cytosol] + H+ [cytosol] | several | - | WP_019015505.1 | -
H2O transport via diffusion | H2O [extracellular space] ⇌ H2O [cytosol] | several | - | none (spontaneous) | -
H2St | Hydrogen sulfide [extracellular space] ⇌ Hydrogen sulfide [cytosol] | several | - | none (spontaneous) | -
Potassium reversible transport  via proton symport | H+ [extracellular space] + Potassium [extracellular space] → H+ [cytosol] + Potassium [cytosol] | several | - | WP_019012639.1 or WP_019014152.1 | -
L lactate reversible transport via proton symport | H+ [extracellular space] + L-Lactate [extracellular space] ⇌ H+ [cytosol] + L-Lactate [cytosol] | several | - | - | -
Sodium proton antiporter  HNA is 11 | Sodium [cytosol] + H+ [extracellular space] → H+ [cytosol] + Sodium [extracellular space] | several | - | WP_019013999.1 or WP_019014000.1 or WP_019014001.1 or WP_019014002.1 or WP_019014003.1 or WP_019014004.1 or WP_084596429.1 | -
Ammonia reversible transport | Ammonium [extracellular space] ⇌ Ammonium [cytosol] | several | - | none (spontaneous) | -
O2 transport  diffusion | O2 [extracellular space] ⇌ O2 [cytosol] | several | - | none (spontaneous) | -
Pyridoxine transport via diffusion | Pyridoxine [extracellular space] ⇌ Pyridoxine [cytosol] | several | - | - | -
SO4t4 2 | 2 Sodium [extracellular space] + Sulfate [extracellular space] → 2 Sodium [cytosol] + Sulfate [cytosol] | several | - | WP_019013981.1 | -
Spermidine transport out via proton antiport | Spermidine [cytosol] + H+ [extracellular space] → H+ [cytosol] + Spermidine [extracellular space] | several | - | - | -
Uridine transport in via proton symport | H+ [extracellular space] + Uridine [extracellular space] → H+ [cytosol] + Uridine [cytosol] | several | - | WP_019015505.1 | -
Xanthosine transport in via proton symport | H+ [extracellular space] + Xanthosine [extracellular space] ⇌ H+ [cytosol] + Xanthosine [cytosol] | several | - | - | -

Genes: WP_019015505.1, WP_019012938.1, WP_019012639.1, WP_019014152.1, WP_019013999.1, WP_019014000.1, WP_019014001.1, WP_019014002.1, WP_019014003.1, WP_019014004.1, WP_084596429.1, WP_019013981.1

Subsystem: Transport, extracellular